NAD(+) biosynthesis in Thioclava indica

Class: Cofactor biosynthesis. Proteins placed by automatic annotation (unreviewed entries).

Sub-pathway: iminoaspartate from L-aspartate (oxidase route)
Step 1 of 1: L-aspartate oxidase (EC 1.4.3.16). Genes: DT23_10745 (A0A074JZT0)
  L-aspartate + O2 = iminosuccinate + H2O2 [RHEA:25876]

Sub-pathway: nicotinate D-ribonucleotide from nicotinate
Step 1 of 1: nicotinate phosphoribosyltransferase (EC 6.3.4.21). Genes: pncB (DT23_09345, A0A074KI98)
  5-phospho-alpha-D-ribose 1-diphosphate + nicotinate + ATP + H2O = nicotinate beta-D-ribonucleotide + ADP + phosphate + diphosphate [RHEA:36163]

Sub-pathway: quinolinate from iminoaspartate
Step 1 of 1: quinolinate synthase (EC 2.5.1.72). Genes: nadA (DT23_10750, A0A074JX25)
  iminosuccinate + dihydroxyacetone phosphate = quinolinate + phosphate + 2 H2O + H(+) [RHEA:25888]

Sub-pathway: nicotinate D-ribonucleotide from quinolinate
Step 1 of 1: nicotinate-nucleotide diphosphorylase (carboxylating) (EC 2.4.2.19). Genes: DT23_10740 (A0A074KHH7)
  nicotinate beta-D-ribonucleotide + CO2 + diphosphate = quinolinate + 5-phospho-alpha-D-ribose 1-diphosphate + 2 H(+) [RHEA:12733]

Sub-pathway: deamido-NAD(+) from nicotinate D-ribonucleotide
Step 1 of 1: nicotinate-nucleotide adenylyltransferase (EC 2.7.7.18). Genes: nadD (DT23_11835, A0A074KH44)
  nicotinate beta-D-ribonucleotide + ATP + H(+) = deamido-NAD(+) + diphosphate [RHEA:22860]

Sub-pathway: NAD(+) from deamido-NAD(+) (L-Gln route)
Step 1 of 1: NAD(+) synthase (glutamine-hydrolyzing) (EC 6.3.5.1). Genes: nadE (DT23_02375, A0A074JXM6)
  deamido-NAD(+) + L-glutamine + ATP + H2O = L-glutamate + AMP + diphosphate + NAD(+) + H(+) [RHEA:24384]
